N-glycan degradation in Aspergillus sclerotioniger CBS 115572

Class: Glycan metabolism. Proteins placed by automatic annotation (unreviewed entries).

Other members. Genes: BO94DRAFT_591162 (A0A317UWX7), BO94DRAFT_472430 (A0A317VUL2), BO94DRAFT_536408 (A0A317WFE3), BO94DRAFT_515208 (A0A317WU95), BO94DRAFT_622238 (A0A317X3A0), BO94DRAFT_507828 (A0A317XDJ6)
